urate conversion to allantoin I

Organism: Cucumis sativus
Source: CucumberCyc enzyme list, placed on PMN pathways by enzyme name (computationally predicted pathway/genome database)

Identifier: PWY-5691
Pathway class: Urate Degradation
Linked pathways: (S)-(+)-allantoin -> Allantoin Degradation
Evidence in the reference record: computational, experimental
References: PMID 1998721

Summary (from the reference record of this pathway):
The purine degradation pathway plays an important role in nitrogen metabolism in most organisms. The final product of de novo purine biosynthesis, IMP, is degraded through sequential enzymatic steps into urate, which contains a high level of nitrogen [PMID 11891236] (see purine nucleotides degradation I (plants)). In most organisms, including some bacteria, plants, and certain animals, urate is metabolized via a common pathway, producing the stereospecific form (S)-(+)-allantoin as the final product [PMID 16317038]. Some organisms that are not able to degrade urate include humans, apes, birds and reptiles [PMID 16462750]. It has previously been thought that allantoin is formed from urate in a single step, catalyzed by sepiapterin reductase. However, it is now established that the process involves three different enzymes [PMID 16462750]. In the first step of the pathway factor-independent urate hydroxylase catalyzes the conversion of urate to 5-hydroxyisourate. 5-hydroxyisourate is relatively unstable, and indeed decomposes in vitro to yield allantoin. However, this spontaneous reaction is unlikely to be physiologically relevant, because spontaneous decomposition yields racemic allantoin, while organisms contain mostly the (S)-(+)-allantoin enantiomer. An enzyme that catalyzes the hydrolysis of the N1-C6 bond of 5-hydroxyisourate, forming 2-oxo-4-hydroxy-4-carboxy-5-ureidoimidazoline, has been discovered and isolated from Glycine max [PMID 10567345]. An enzyme that catalyzes the decarboxylation of 2-oxo-4-hydroxy-4-carboxy-5-ureidoimidazoline to (S)-(+)-allantoin was first discovered in mouse [PMID 16462750] and later purified from Arabidopsis thaliana col[PMID 20167108, 20511299] and Bacillus subtilis [PMID 17567580]. This pathway is part of various metaboilc processes, including both degradative pathways, such as the degradation of purines to glyoxylate and urea or ammonia, and biosynthetic pathways, such as the plant biosynthesis of ureides, which is part of the mechanism used by tropical legumes to trasport the nitrogen fixed by their bacterial symbionts in the root nodules to the rest of the plant (see ureide biosynthesis).

Reaction steps:
1. urate + dioxygen + H2O => (S)-5-hydroxyisourate + hydrogen peroxide (EC 1.7.3.3; URATE-OXIDASE-RXN)
   enzyme: urate hydroxylase, encoded by Cucsa.282750
2. (S)-5-hydroxyisourate + H2O => (S)-2-oxo-4-hydroxy-4-carboxy-5-ureidoimidazoline + H+ (EC 3.5.2.17; 3.5.2.17-RXN)
   enzyme: 5-hydroxyisourate hydrolase, encoded by Cucsa.336940, Cucsa.257220
3. H+ + (S)-2-oxo-4-hydroxy-4-carboxy-5-ureidoimidazoline => (S)-(+)-allantoin + CO2 (EC 4.1.1.97; RXN-6201)
   enzyme: 5-hydroxy-2-oxo-4-ureido-2,5-dihydro-1H imidazole-5-carboxylate decarboxylase, encoded by Cucsa.257220

Genes (3): Cucsa.282750, Cucsa.336940, Cucsa.257220
